Phosphatidylglycerol biosynthesis in Sulfurospirillum halorespirans DSM 13726

Class: Phospholipid metabolism. Proteins placed by automatic annotation (unreviewed entries).

Other members. Genes: SHALO_2156 (A0A1D7TLP0)
